A KEGG organism pathway
Organism: Kosakonia oryzae (Prokaryotes > Bacteria > Enterobacteria > Kosakonia)
Genes are placed on KEGG's reference pathway by orthology. The organism may not use every step.

Genes
  mfd (AWR26_15370): transcription-repair coupling factor [K03723; EC 5.6.2.4]
  uvrA (AWR26_23640): excinuclease ABC subunit UvrA [K03701]
  uvrB (AWR26_17305): excinuclease ABC subunit [K03702]
  uvrC (AWR26_10055): excinuclease ABC subunit UvrC [K03703]
  uvrD (AWR26_24125): DNA helicase II [K03657; EC 5.6.2.4]
  polA (AWR26_24370): DNA polymerase I [K02335; EC 2.7.7.7]
  ligB (AWR26_00440): NAD-dependent DNA ligase LigB [K01972; EC 6.5.1.2]
  ligA (AWR26_07215): NAD-dependent DNA ligase LigA [K01972; EC 6.5.1.2]

This pathway is Nucleotide excision repair - Kosakonia oryzae.
KEGG pathway kor03420
Class: Genetic Information Processing > Replication and repair
